Riboflavin biosynthesis in Neolewinella aquimaris

Class: Cofactor biosynthesis. Proteins placed by automatic annotation (unreviewed entries).

Sub-pathway: 2-hydroxy-3-oxobutyl phosphate from D-ribulose 5-phosphate
Step 1 of 1: 3,4-dihydroxy-2-butanone-4-phosphate synthase (EC 4.1.99.12). Genes: ribB (GGR28_000672, A0A840DYL4)
  D-ribulose 5-phosphate = (2S)-2-hydroxy-3-oxobutyl phosphate + formate + H(+) [RHEA:18457]

Sub-pathway: 5-amino-6-(D-ribitylamino)uracil from GTP
Step 1 of 4: GTP cyclohydrolase II (EC 3.5.4.25). Genes: ribA (GGR28_003274, A0A840EFQ4)
  GTP + 4 H2O = 2,5-diamino-6-hydroxy-4-(5-phosphoribosylamino)-pyrimidine + formate + 2 phosphate + 3 H(+) [RHEA:23704]
Step 2 of 4: diaminohydroxyphosphoribosylaminopyrimidine deaminase (EC 3.5.4.26); 5-amino-6-(5-phosphoribosylamino)uracil reductase (EC 1.1.1.193). Genes: GGR28_001102 (A0A840E9K4)
  2,5-diamino-6-hydroxy-4-(5-phosphoribosylamino)-pyrimidine + H2O + H(+) = 5-amino-6-(5-phospho-D-ribosylamino)uracil + NH4(+) [RHEA:21868]
  5-amino-6-(5-phospho-D-ribitylamino)uracil + NADP(+) = 5-amino-6-(5-phospho-D-ribosylamino)uracil + NADPH + H(+) [RHEA:17845]

Sub-pathway: riboflavin from 2-hydroxy-3-oxobutyl phosphate and 5-amino-6-(D-ribitylamino)uracil
Step 1 of 2: 6,7-dimethyl-8-ribityllumazine synthase (EC 2.5.1.78). Genes: ribH (GGR28_000317, A0A840E9K5)
  (2S)-2-hydroxy-3-oxobutyl phosphate + 5-amino-6-(D-ribitylamino)uracil = 6,7-dimethyl-8-(1-D-ribityl)lumazine + phosphate + 2 H2O + H(+) [RHEA:26152]
